One subsystem of AGORA2 Stoquefichus massiliensis AP9, a genome-scale metabolic model of Stoquefichus massiliensis AP9, version 2.01: 5 reactions and 9 genes.

1. glutamate racemase, EC 5.1.1.3
   D-Glutamate ⇌ L-glutamate  (cytosol)
   Genes: g.208018.CDS.2763 or g.208018.CDS.1825

2. Glutamine Synthetase, EC 6.3.1.2
   ATP + L-glutamate + Ammonium → ADP + L-glutamine + H+ + phosphate  (cytosol)
   Genes: g.208018.CDS.957 or g.208018.CDS.867

3. glutaminase, EC 1.4.1.13, 1.4.7.1, 3.5.1.2, 3.5.1.38, 4.3.3.6, 6.3.4.2, 6.3.5.2, 6.3.5.4, 6.3.5.5
   L-glutamine + H2O → L-glutamate + Ammonium  (cytosol)
   Genes: g.208018.CDS.2499

4. glutamate dehydrogenase (NADP), EC 1.4.1.4
   L-glutamate + H2O + NADP+ ⇌ 2-Oxoglutarate + H+ + NADPH + Ammonium  (cytosol)
   Genes: g.208018.CDS.1841

5. L-Glutamate:NADP+ oxidoreductase (transaminating), EC 1.4.1.13
   2 L-glutamate + NADP+ ⇌ 2-Oxoglutarate + L-glutamine + H+ + NADPH  (cytosol)
   Genes: (g.208018.CDS.1325 or g.208018.CDS.1690) and g.208018.CDS.1084

Genes: g.208018.CDS.957, g.208018.CDS.867, g.208018.CDS.1841, g.208018.CDS.2499, g.208018.CDS.1325, g.208018.CDS.1690, g.208018.CDS.1084, g.208018.CDS.2763, g.208018.CDS.1825

Subsystem: Glutamate metabolism